Pathway: Nucleotide excision repair - Borrelia crocidurae
KEGG pathway bcw03420
Organism: Borrelia crocidurae (Prokaryotes > Bacteria > Spirochaetota > Borrelia)
Genes are placed on KEGG's reference pathway by orthology. The organism may not use every step.
Class: Genetic Information Processing > Replication and repair

Genes
- Q7M_560: DNA ligase (NAD+) [K01972; EC 6.5.1.2]
- Q7M_352: ATP-dependent DNA helicase UvrD/PcrA/SRS2 [K03657; EC 5.6.2.4]
- Q7M_857: excinuclease ABC subunit A [K03701]
- Q7M_856: excinuclease ABC subunit B [K03702]
- Q7M_462: excinuclease ABC subunit C [K03703]
- Q7M_632: transcription-repair coupling factor (superfamily II helicase) [K03723; EC 5.6.2.4]
